# Cytoskeleton organisation > microfilament network > actin polymerisation > SCAR/WAVE ARP2/3-activating complex

Organism: Coffea canephora
Source: MapMan bin assignment (PLAZA 5.0)

Cytoskeleton organisation > microfilament network > actin polymerisation > SCAR/WAVE ARP2/3-activating complex > component PIROGI (1):
- Cc10_g10590

Cytoskeleton organisation > microfilament network > actin polymerisation > SCAR/WAVE ARP2/3-activating complex > component NAP1 (1):
Cc09_g06010

Cytoskeleton organisation > microfilament network > actin polymerisation > SCAR/WAVE ARP2/3-activating complex > component BRK1 (1):
- Cc07_g07910

Cytoskeleton organisation > microfilament network > actin polymerisation > SCAR/WAVE ARP2/3-activating complex > component SCAR (2):
Cc06_g00680, Cc02_g14970

Cytoskeleton organisation > microfilament network > actin polymerisation > SCAR/WAVE ARP2/3-activating complex > component ABIL (4):
Cc02_g01400, Cc02_g38740, Cc06_g09880, Cc08_g16380

Identifier: 20.2.2.2
Parent bin: Cytoskeleton organisation > microfilament network > actin polymerisation
Child terms with annotated genes: Cytoskeleton organisation > microfilament network > actin polymerisation > SCAR/WAVE ARP2/3-activating complex > component PIROGI (1); Cytoskeleton organisation > microfilament network > actin polymerisation > SCAR/WAVE ARP2/3-activating complex > component NAP1 (1); Cytoskeleton organisation > microfilament network > actin polymerisation > SCAR/WAVE ARP2/3-activating complex > component BRK1 (1); Cytoskeleton organisation > microfilament network > actin polymerisation > SCAR/WAVE ARP2/3-activating complex > component SCAR (2); Cytoskeleton organisation > microfilament network > actin polymerisation > SCAR/WAVE ARP2/3-activating complex > component ABIL (4)
